Organism: Desulfosporosinus lacus DSM 15449. Proteins placed by automatic annotation (unreviewed entries).

Sub-pathway: XMP from xanthine
Step 1 of 1: xanthine phosphoribosyltransferase (EC 2.4.2.22). Genes: xpt (SAMN02746098_04767, A0A1M6ELE1)
  XMP + diphosphate = xanthine + 5-phospho-alpha-D-ribose 1-diphosphate [RHEA:10800]

Pathway: XMP biosynthesis via salvage pathway (purine metabolism) in Desulfosporosinus lacus DSM 15449.
